Gluconeogenesis in Amycolatopsis keratiniphila

Class: Carbohydrate biosynthesis. Proteins placed by automatic annotation (unreviewed entries).

Member: phosphoenolpyruvate carboxykinase (GTP) (EC 4.1.1.32). Genes: pckA (AORI_7998, R4T4P8)
  oxaloacetate + GTP = phosphoenolpyruvate + GDP + CO2 [RHEA:10388]
Member: fructose-bisphosphatase (EC 3.1.3.11). Genes: glpX (AORI_6881, R4TGP2)
  beta-D-fructose 1,6-bisphosphate + H2O = beta-D-fructose 6-phosphate + phosphate [RHEA:11064]
Member: pyruvate, water dikinase (EC 2.7.9.2). Genes: ppsA (AORI_4599, R4T9F8)
  pyruvate + ATP + H2O = phosphoenolpyruvate + AMP + phosphate + 2 H(+) [RHEA:11364]
Member: triose-phosphate isomerase (EC 5.3.1.1). Genes: tpiA (AORI_2787, R4SPB8)
  D-glyceraldehyde 3-phosphate = dihydroxyacetone phosphate [RHEA:18585]
